Trinickia caryophylli ATCC 25418

Carbohydrate-active enzymes of this genome, by CAZy family (locus or protein name [GenBank protein]).
Taxonomy ID: 28094
Lineage: cellular organisms; Bacteria; Pseudomonadati; Pseudomonadota; Betaproteobacteria; Burkholderiales; Burkholderiaceae; Trinickia
Glycoside Hydrolases (GH) in 47 proteins; GlycosylTransferases (GT) in 66 proteins; Polysaccharide Lyases (PL) in 1 proteins; Carbohydrate Esterases (CE) in 4 proteins; Carbohydrate-Binding Modules (CBM) in 10 proteins

GH3
  Q5O05_13410 (NagZ) [XCA37349.1]
  Q5O05_09675 [XCA36659.1]
  Q5O05_24670 [XCA40466.1]
GH5
  Q5O05_26195 [XCA40741.1]
GH8
  Q5O05_22210 (BcsZ) [XCA41793.1]
GH13
  Q5O05_27885 (TreY) [XCA41046.1]
  Q5O05_08545 [XCA39953.1]
  Q5O05_27860 (TreS) [XCA42275.1]
GH15
  Q5O05_14370 [XCA37518.1]
GH23
  Q5O05_05455 [XCA39395.1]
  Q5O05_16235 [XCA37849.1]
  Q5O05_18330 [XCA40388.1]
  Q5O05_16965 (fragment) [XCA37983.1]
GH23+CBM50+CBM50
  Q5O05_06080 [XCA39501.1]
GH24
  Q5O05_23925 [XCA42101.1]
GH28
  Q5O05_05625 [XCA39424.1]
  Q5O05_04630 [XCA39245.1]
  Q5O05_28080 [XCA41082.1]
GH32
  Q5O05_18985 [XCA38350.1]
  Q5O05_26520 [XCA40802.1]
GH33
  Q5O05_25910 [XCA42246.1]
GH37
  Q5O05_26845 (TreF) [XCA40861.1]
  Q5O05_22405 (TreA) [XCA41827.1]
GH42
  Q5O05_24775 [XCA40486.1]
  Q5O05_06535 [XCA39580.1]
GH53
  Q5O05_24785 [XCA40487.1]
GH68
  Q5O05_18995 [XCA38352.1]
GH73
  Q5O05_01000 (FlgJ) [XCA38593.1]
GH77
  Q5O05_27880 (MalQ) [XCA41045.1]
GH102
  Q5O05_03010 [XCA38946.1]
GH103
  Q5O05_24300 [XCA42173.1]
  Q5O05_13170 (MltB) [XCA37304.1]
GH133
  Q5O05_19675 [XCA41344.1]
GH171
  Q5O05_23495 [XCA42021.1]
GH176
  Q5O05_26215 [XCA40745.1]
GHnc
  Q5O05_27290 [XCA40945.1]
  Q5O05_19320 [XCA38408.1]
  Q5O05_04660 [XCA39251.1]
  Q5O05_01815 [XCA38743.1]
  Q5O05_01570 [XCA38696.1]
  Q5O05_01210 [XCA38632.1]
  Q5O05_09510 (MltG) [XCA40130.1]
GHnc+GH13
  Q5O05_27855 [XCA41042.1]
GT2
  Q5O05_06910 [XCA39648.1]
  Q5O05_14285 [XCA37503.1]
  Q5O05_10240 [XCA36762.1]
  Q5O05_05055 [XCA40213.1]
  Q5O05_04475 [XCA39216.1]
  Q5O05_00735 [XCA38545.1]
  Q5O05_26770 [XCA40848.1]
  Q5O05_08660 [XCA39974.1]
  Q5O05_05090 [XCA39328.1]
  Q5O05_22235 (BcsA) [XCA41798.1]
  Q5O05_03880 [XCA39106.1]
  Q5O05_19595 [XCA41328.1]
  Q5O05_28495 [XCA41160.1]
  Q5O05_24800 [XCA40490.1]
  Q5O05_26745 [XCA40843.1]
  Q5O05_19680 [XCA41345.1]
  Q5O05_22800 [XCA41898.1]
GT4
  Q5O05_09705 [XCA36665.1]
  Q5O05_04805 [XCA39276.1]
  Q5O05_04705 [XCA39259.1]
  Q5O05_26750 [XCA40844.1]
  Q5O05_00800 [XCA38557.1]
  Q5O05_04780 [XCA39273.1]
  Q5O05_04710 [XCA39260.1]
  Q5O05_05085 [XCA39327.1]
  Q5O05_14070 [XCA37464.1]
  Q5O05_26660 [XCA40827.1]
  Q5O05_26780 [XCA40849.1]
  Q5O05_14295 [XCA40324.1]
  Q5O05_06010 [XCA39489.1]
  Q5O05_09545 [XCA40137.1]
  Q5O05_28485 [XCA41159.1]
  Q5O05_14315 [XCA37508.1]
  Q5O05_04815 [XCA39278.1]
  Q5O05_28480 [XCA41158.1]
GT4+GT4
  Q5O05_19805 [XCA41367.1]
GT9
  Q5O05_14290 [XCA37504.1]
  Q5O05_26775 (fragment) [XCA42258.1]
  Q5O05_14310 (WaaC) [XCA37507.1]
  Q5O05_16260 (WaaF) [XCA37854.1]
  Q5O05_05110 (WaaC) [XCA40214.1]
  Q5O05_14305 [XCA37506.1]
  Q5O05_26760 [XCA40846.1]
GT19
  Q5O05_08375 (LpxB) [XCA39921.1]
GT20
  Q5O05_06000 (OtsA) [XCA39488.1]
  Q5O05_28545 (OtsA) [XCA41169.1]
  Q5O05_14670 (OtsA) [XCA37574.1]
GT21
  Q5O05_12930 (HpnI) [XCA40305.1]
GT28
  Q5O05_03135 (MurG) [XCA38965.1]
GT30
  Q5O05_05120 (WaaA) [XCA40215.1]
GT35
  Q5O05_22055 [XCA41763.1]
GT41
  Q5O05_00745 [XCA38547.1]
  Q5O05_00750 [XCA38548.1]
  Q5O05_00740 [XCA38546.1]
GT51
  Q5O05_21000 (PbpC) [XCA41575.1]
  Q5O05_24295 [XCA42172.1]
  Q5O05_08820 [XCA40004.1]
  Q5O05_03390 (MtgA) [XCA39013.1]
GT83
  Q5O05_10225 [XCA36759.1]
GT104
  Q5O05_13395 (EarP) [XCA37347.1]
GT119
  Q5O05_18770 (RodA) [XCA38314.1]
  Q5O05_03130 (FtsW) [XCA38964.1]
GTnc
  Q5O05_22830 [XCA41904.1]
  Q5O05_04795 [XCA39275.1]
  Q5O05_28610 [XCA41181.1]
  Q5O05_06915 [XCA39649.1]
PL1
  Q5O05_20720 [XCA41527.1]
CE4
  Q5O05_08685 (PuuE) [XCA39978.1]
  Q5O05_04420 [XCA39206.1]
CE9
  Q5O05_17390 (NagA) [XCA38059.1]
CE11
  Q5O05_03165 (LpxC) [XCA38970.1]
CBM48+GH13
  Q5O05_27870 (GlgX) [XCA41043.1]
  Q5O05_27875 (TreZ) [XCA41044.1]
  Q5O05_27865 (GlgB) [XCA42276.1]
CBM50
  Q5O05_10095 [XCA40275.1]
  Q5O05_23215 [XCA41968.1]
  Q5O05_12090 [XCA37104.1]
  Q5O05_22045 [XCA41761.1]
CBM63+CBM2
  Q5O05_21865 (fragment) [XCA42194.1]